Pathway: Thiamine metabolism - Xanthomonas arboricola
KEGG pathway xar00730
Organism: Xanthomonas arboricola (Prokaryotes > Bacteria > other Gammaproteobacteria > Xanthomonas)
Derived from the reference map by orthology, which does not show that the pathway is active here.
Class: Metabolism > Metabolism of cofactors and vitamins

Thiamine biosynthesis, prokaryotes, AIR (+ DXP/tyrosine) => TMP/TPP (module M00127, partly present):
1) Sulfur-carrier protein => Adenylyl-[sulfur-carrier protein]. Reaction R07459. No gene is listed for this step.
2) Adenylyl-[sulfur-carrier protein] => Thiocarboxy-[sulfur-carrier protein]. Reaction R07461. No gene is listed for this step.
3) New starting compound: L-Tyrosine => Iminoglycine. Reaction R10246. No gene is listed for this step.
4) 1-Deoxy-D-xylulose 5-phosphate + Iminoglycine + Thiocarboxy-[sulfur-carrier protein] => 2-[(2R,5Z)-2-Carboxy-4-methylthiazol-5(2H)-ylidene]ethyl phosphate. 1-Deoxy-D-xylulose 5-phosphate + Iminoglycine + Thiocarboxy-[sulfur-carrier protein] <=> 2-[(2R,5Z)-2-Carboxy-4-methylthiazol-5(2H)-ylidene]ethyl phosphate + Sulfur-carrier protein + 2 H2O (R10247, EC 2.8.1.10). Catalysed by thiazole synthase: XB05_11115.
5) 2-[(2R,5Z)-2-Carboxy-4-methylthiazol-5(2H)-ylidene]ethyl phosphate => 2-(2-Carboxy-4-methylthiazol-5-yl)ethyl phosphate. Reaction R09977. No gene is listed for this step.
6) New starting compound: Aminoimidazole ribotide => 4-Amino-2-methyl-5-(phosphooxymethyl)pyrimidine. Aminoimidazole ribotide + S-Adenosyl-L-methionine <=> 4-Amino-2-methyl-5-(phosphooxymethyl)pyrimidine + 5'-Deoxyadenosine + L-Methionine + Formate + CO (R03472, EC 4.1.99.17). Catalysed by phosphomethylpyrimidine synthase: XB05_11875.
7) 4-Amino-2-methyl-5-(phosphooxymethyl)pyrimidine => 4-Amino-5-hydroxymethyl-2-methylpyrimidine diphosphate. ATP + 4-Amino-2-methyl-5-(phosphooxymethyl)pyrimidine <=> ADP + 4-Amino-5-hydroxymethyl-2-methylpyrimidine diphosphate (R04509, EC 2.7.4.7). Catalysed by hydroxymethylpyrimidine/phosphomethylpyrimidine kinase: XB05_03820.
8) 4-Amino-5-hydroxymethyl-2-methylpyrimidine diphosphate + 2-(2-Carboxy-4-methylthiazol-5-yl)ethyl phosphate => Thiamin monophosphate. 4-Amino-5-hydroxymethyl-2-methylpyrimidine diphosphate + 2-(2-Carboxy-4-methylthiazol-5-yl)ethyl phosphate <=> Thiamin monophosphate + Diphosphate + CO2 (R10712, EC 2.5.1.3). Catalysed by thiamine-phosphate pyrophosphorylase: XB05_11715.
9) Thiamin monophosphate => Thiamin diphosphate. ATP + Thiamin monophosphate <=> ADP + Thiamin diphosphate (R00617, EC 2.7.4.16). Catalysed by thiamine-monophosphate kinase: XB05_12340.

Thiamine salvage pathway, HMP/HET => TMP (module M00899, partly present):
1) 5-(2-Hydroxyethyl)-4-methylthiazole => 4-Methyl-5-(2-phosphooxyethyl)thiazole. Reaction R04448. No gene is listed for this step.
2) New starting compound: 4-Amino-5-hydroxymethyl-2-methylpyrimidine => 4-Amino-2-methyl-5-(phosphooxymethyl)pyrimidine. ATP + 4-Amino-5-hydroxymethyl-2-methylpyrimidine <=> ADP + 4-Amino-2-methyl-5-(phosphooxymethyl)pyrimidine (R03471, EC 2.7.1.49). Catalysed by hydroxymethylpyrimidine/phosphomethylpyrimidine kinase: XB05_03820.
3) 4-Amino-2-methyl-5-(phosphooxymethyl)pyrimidine => 4-Amino-5-hydroxymethyl-2-methylpyrimidine diphosphate. Reaction R04509 (XB05_03820), as in step 7 of module M00127.
4) 4-Amino-5-hydroxymethyl-2-methylpyrimidine diphosphate + 4-Methyl-5-(2-phosphooxyethyl)thiazole => Thiamin monophosphate. 4-Amino-5-hydroxymethyl-2-methylpyrimidine diphosphate + 4-Methyl-5-(2-phosphooxyethyl)thiazole <=> Diphosphate + Thiamin monophosphate (R03223, EC 2.5.1.3). Catalysed by thiamine-phosphate pyrophosphorylase: XB05_11715.

Further reactions:
Thiamin monophosphate => Thiamine. Thiamin monophosphate + H2O <=> Thiamine + Orthophosphate (R02135, EC 3.1.3.1, 3.1.3.100). Catalysed by alkaline phosphatase: XB05_08600; ribosome biogenesis GTPase / thiamine phosphate phosphatase: XB05_12115.
Thiamin diphosphate => Thiamin monophosphate. Thiamin diphosphate + H2O <=> Thiamin monophosphate + Orthophosphate (R00615, EC 3.6.1.-). Catalysed by ribosome biogenesis GTPase / thiamine phosphate phosphatase: XB05_12115.
Thiamin diphosphate => Thiamin triphosphate. Thiamin diphosphate + ADP <=> Thiamin triphosphate + AMP (R11319, EC 2.7.4.3). Catalysed by adenylate kinase: XB05_11825.
D-Glyceraldehyde 3-phosphate + Pyruvate => 1-Deoxy-D-xylulose 5-phosphate. Pyruvate + D-Glyceraldehyde 3-phosphate <=> 1-Deoxy-D-xylulose 5-phosphate + CO2 (R05636, EC 2.2.1.7). Catalysed by 1-deoxy-D-xylulose-5-phosphate synthase: XB05_07715.
[Enzyme]-cysteine + L-Cysteine => [Enzyme]-S-sulfanylcysteine. [Enzyme]-cysteine + L-Cysteine <=> [Enzyme]-S-sulfanylcysteine + L-Alanine (R07460, EC 2.8.1.7). Catalysed by cysteine desulfurase: XB05_14640.

Compounds on the reference map, across all species:
NAD+; Pyridoxal phosphate; Pyruvate; Glycine; Thiamin diphosphate; L-Tyrosine; L-Cysteine; D-Glyceraldehyde 3-phosphate; Thiamine; Thiamin monophosphate; 4-Amino-5-hydroxymethyl-2-methylpyrimidine; Thiamine acetic acid; Thiamin triphosphate; Aminoimidazole ribotide; 5-(2-Hydroxyethyl)-4-methylthiazole; 4-Methyl-5-(2-phosphooxyethyl)thiazole; 4-Amino-2-methyl-5-(phosphooxymethyl)pyrimidine; 4-Amino-5-hydroxymethyl-2-methylpyrimidine diphosphate; Thiamine aldehyde; 1-Deoxy-D-xylulose 5-phosphate; Iminoglycine; Sulfur-carrier protein; [Enzyme]-cysteine; [Enzyme]-S-sulfanylcysteine; Adenylyl-[sulfur-carrier protein]; Thiocarboxy-[sulfur-carrier protein]; N-Formyl-4-amino-5-aminomethyl-2-methylpyrimidine; 2-[(2R,5Z)-2-Carboxy-4-methylthiazol-5(2H)-ylidene]ethyl phosphate; 2-(2-Carboxy-4-methylthiazol-5-yl)ethyl phosphate; 4-Amino-5-aminomethyl-2-methylpyrimidine; ADP-5-ethyl-4-methylthiazole-2-carboxylate

Related pathways:
Glycolysis / Gluconeogenesis; Purine metabolism; Glycine, serine and threonine metabolism; Cysteine and methionine metabolism; Phenylalanine, tyrosine and tryptophan biosynthesis; Vitamin B6 metabolism
